Cell Envelope Biosynthesis in Marinomonas aquimarina CECT 5080
Subsystem of EMBL GEMs Marinomonas aquimarina CECT 5080, a genome-scale metabolic model of Marinomonas aquimarina CECT 5080. It holds 106 reactions and 42 genes.
The model file names no subsystems; reactions are grouped by the subsystem or pathway that their identifiers have in BiGG, VMH, KEGG or MetaCyc, so a group may be only a fragment of its pathway.

reaction | equation | compartment | EC | gene rule | PMID
3-oxoacyl-[acyl-carrier-protein] reductase (n-C4:0) | Acetoacetyl-ACP + H+ + Nicotinamide adenine dinucleotide phosphate - reduced <-> (3R)-3-Hydroxyacyl-[acyl-carrier protein] + Nicotinamide adenine dinucleotide phosphate | cytosol | 1.1.1.100 | WP_067207476.1 or WP_067209538.1 or WP_067210910.1 | -
3-hydroxyacyl-[acyl-carrier-protein] dehydratase (n-C4:0) | (3R)-3-Hydroxyacyl-[acyl-carrier protein] -> But-2-enoyl-[acyl-carrier protein] + H2O | cytosol | 4.2.1.58 | WP_067207589.1 or WP_067212309.1 | -
Enoyl-[acyl-carrier-protein] reductase (NADH) (n-C4:0) | But-2-enoyl-[acyl-carrier protein] + H+ + Nicotinamide adenine dinucleotide - reduced -> Butyryl-ACP (n-C4:0ACP) + Nicotinamide adenine dinucleotide | cytosol | 2.3.1.- | WP_067207741.1 | -
3-oxoacyl-[acyl-carrier-protein] synthase (n-C6:0) | Butyryl-ACP (n-C4:0ACP) + H+ + Malonyl-[acyl-carrier protein] -> 3-Oxohexanoyl-[acyl-carrier protein] + Acyl carrier protein + CO2 | cytosol | 2.3.1.86 | WP_067204181.1 or WP_067207592.1 or WP_067209535.1 | -
3-oxoacyl-[acyl-carrier-protein] reductase (n-C6:0) | 3-Oxohexanoyl-[acyl-carrier protein] + H+ + Nicotinamide adenine dinucleotide phosphate - reduced <-> (R)-3-Hydroxyhexanoyl-[acyl-carrier protein] + Nicotinamide adenine dinucleotide phosphate | cytosol | 2.3.1.86 | WP_067207476.1 or WP_067209538.1 or WP_067210910.1 | -
3-hydroxyacyl-[acyl-carrier-protein] dehydratase (n-C6:0) | (R)-3-Hydroxyhexanoyl-[acyl-carrier protein] -> H2O + Trans-Hex-2-enoyl-[acyl-carrier protein] | cytosol | 4.2.1.59 | WP_067207589.1 or WP_067212309.1 | -
Enoyl-[acyl-carrier-protein] reductase (NADH) (n-C6:0) | H+ + Nicotinamide adenine dinucleotide - reduced + Trans-Hex-2-enoyl-[acyl-carrier protein] -> Hexanoyl-ACP (n-C6:0ACP) + Nicotinamide adenine dinucleotide | cytosol | 2.3.1.- | WP_067207741.1 | -
3-oxoacyl-[acyl-carrier-protein] synthase (n-C8:0) | H+ + Hexanoyl-ACP (n-C6:0ACP) + Malonyl-[acyl-carrier protein] -> 3-Oxooctanoyl-[acyl-carrier protein] + Acyl carrier protein + CO2 | cytosol | 2.3.1.86 | WP_067204181.1 or WP_067207592.1 or WP_067209535.1 | -
3-oxoacyl-[acyl-carrier-protein] reductase (n-C8:0) | 3-Oxooctanoyl-[acyl-carrier protein] + H+ + Nicotinamide adenine dinucleotide phosphate - reduced <-> (R)-3-Hydroxyoctanoyl-[acyl-carrier protein] + Nicotinamide adenine dinucleotide phosphate | cytosol | 2.3.1.86 | WP_067207476.1 or WP_067209538.1 or WP_067210910.1 | -
3-hydroxyacyl-[acyl-carrier-protein] dehydratase (n-C8:0) | (R)-3-Hydroxyoctanoyl-[acyl-carrier protein] -> H2O + Trans-Oct-2-enoyl-[acyl-carrier protein] | cytosol | 4.2.1.59 | WP_067207589.1 or WP_067212309.1 | -
Enoyl-[acyl-carrier-protein] reductase (NADH) (n-C8:0) | H+ + Nicotinamide adenine dinucleotide - reduced + Trans-Oct-2-enoyl-[acyl-carrier protein] -> Nicotinamide adenine dinucleotide + Octanoyl-ACP (n-C8:0ACP) | cytosol | 2.3.1.- | WP_067207741.1 | -
3-oxoacyl-[acyl-carrier-protein] synthase (n-C10:0) | H+ + Malonyl-[acyl-carrier protein] + Octanoyl-ACP (n-C8:0ACP) -> 3-Oxodecanoyl-[acyl-carrier protein] + Acyl carrier protein + CO2 | cytosol | 2.3.1.86 | WP_067204181.1 or WP_067207592.1 or WP_067209535.1 | -
3-oxoacyl-[acyl-carrier-protein] reductase (n-C10:0) | 3-Oxodecanoyl-[acyl-carrier protein] + H+ + Nicotinamide adenine dinucleotide phosphate - reduced <-> (R)-3-Hydroxydecanoyl-[acyl-carrier protein] + Nicotinamide adenine dinucleotide phosphate | cytosol | 2.3.1.86 | WP_067207476.1 or WP_067209538.1 or WP_067210910.1 | -
3-hydroxyacyl-[acyl-carrier-protein] dehydratase (n-C10:0) | (R)-3-Hydroxydecanoyl-[acyl-carrier protein] -> H2O + Trans-Dec-2-enoyl-[acyl-carrier protein] | cytosol | 4.2.1.59 | WP_067207589.1 or WP_067212309.1 | -
Enoyl-[acyl-carrier-protein] reductase (NADH) (n-C10:0) | H+ + Nicotinamide adenine dinucleotide - reduced + Trans-Dec-2-enoyl-[acyl-carrier protein] -> Decanoyl-ACP (n-C10:0ACP) + Nicotinamide adenine dinucleotide | cytosol | 2.3.1.- | WP_067207741.1 | -
3-oxoacyl-[acyl-carrier-protein] synthase (n-C12:0) | Decanoyl-ACP (n-C10:0ACP) + H+ + Malonyl-[acyl-carrier protein] -> 3-Oxododecanoyl-[acyl-carrier protein] + Acyl carrier protein + CO2 | cytosol | 2.3.1.86 | WP_067204181.1 or WP_067207592.1 or WP_067209535.1 | -
3-oxoacyl-[acyl-carrier-protein] reductase (n-C12:0) | 3-Oxododecanoyl-[acyl-carrier protein] + H+ + Nicotinamide adenine dinucleotide phosphate - reduced <-> (R)-3-Hydroxydodecanoyl-[acyl-carrier protein] + Nicotinamide adenine dinucleotide phosphate | cytosol | 2.3.1.86 | WP_067207476.1 or WP_067209538.1 or WP_067210910.1 | -
3-hydroxyacyl-[acyl-carrier-protein] dehydratase (n-C12:0) | (R)-3-Hydroxydodecanoyl-[acyl-carrier protein] -> H2O + Trans-Dodec-2-enoyl-[acyl-carrier protein] | cytosol | 4.2.1.59 | WP_067207589.1 or WP_067212309.1 | -
Enoyl-[acyl-carrier-protein] reductase (NADH) (n-C12:0) | H+ + Nicotinamide adenine dinucleotide - reduced + Trans-Dodec-2-enoyl-[acyl-carrier protein] -> Dodecanoyl-ACP (n-C12:0ACP) + Nicotinamide adenine dinucleotide | cytosol | 2.3.1.- | WP_067207741.1 | -
3-oxoacyl-[acyl-carrier-protein] synthase (n-C14:0) | Dodecanoyl-ACP (n-C12:0ACP) + H+ + Malonyl-[acyl-carrier protein] -> 3-Oxotetradecanoyl-[acyl-carrier protein] + Acyl carrier protein + CO2 | cytosol | 2.3.1.86 | WP_067204181.1 or WP_067207592.1 or WP_067209535.1 | -
3-oxoacyl-[acyl-carrier-protein] reductase (n-C14:0) | 3-Oxotetradecanoyl-[acyl-carrier protein] + H+ + Nicotinamide adenine dinucleotide phosphate - reduced <-> (R)-3-Hydroxytetradecanoyl-[acyl-carrier protein] + Nicotinamide adenine dinucleotide phosphate | cytosol | 2.3.1.86 | WP_067207476.1 or WP_067209538.1 or WP_067210910.1 | -
3-hydroxyacyl-[acyl-carrier-protein] dehydratase (n-C14:0) | (R)-3-Hydroxytetradecanoyl-[acyl-carrier protein] -> H2O + Trans-Tetradec-2-enoyl-[acyl-carrier protein] | cytosol | 4.2.1.59 | WP_067207589.1 or WP_067212309.1 | -
Enoyl-[acyl-carrier-protein] reductase (NADH) (n-C14:0) | H+ + Nicotinamide adenine dinucleotide - reduced + Trans-Tetradec-2-enoyl-[acyl-carrier protein] -> Myristoyl-ACP (n-C14:0ACP) + Nicotinamide adenine dinucleotide | cytosol | 2.3.1.- | WP_067207741.1 | -
3-oxoacyl-[acyl-carrier-protein] synthase (n-C16:0) | H+ + Malonyl-[acyl-carrier protein] + Myristoyl-ACP (n-C14:0ACP) -> 3-Oxohexadecanoyl-[acyl-carrier protein] + Acyl carrier protein + CO2 | cytosol | 2.3.1.86 | WP_067204181.1 or WP_067207592.1 or WP_067209535.1 | -
3-oxoacyl-[acyl-carrier-protein] reductase (n-C16:0) | 3-Oxohexadecanoyl-[acyl-carrier protein] + H+ + Nicotinamide adenine dinucleotide phosphate - reduced <-> R-3-hydroxypalmitoyl-[acyl-carrier protein] + Nicotinamide adenine dinucleotide phosphate | cytosol | 2.3.1.86 | WP_067207476.1 or WP_067209538.1 or WP_067210910.1 | -
3-hydroxyacyl-[acyl-carrier-protein] dehydratase (n-C16:0) | R-3-hydroxypalmitoyl-[acyl-carrier protein] -> H2O + Trans-Hexadec-2-enoyl-[acyl-carrier protein] | cytosol | 4.2.1.59 | WP_067207589.1 or WP_067212309.1 | -
Enoyl-[acyl-carrier-protein] reductase (NADH) (n-C16:0) | H+ + Nicotinamide adenine dinucleotide - reduced + Trans-Hexadec-2-enoyl-[acyl-carrier protein] -> Nicotinamide adenine dinucleotide + Palmitoyl-ACP (n-C16:0ACP) | cytosol | 1.3.1.9 | WP_067207741.1 | -
3-oxoacyl-[acyl-carrier-protein] synthase (n-C18:0) | H+ + Malonyl-[acyl-carrier protein] + Palmitoyl-ACP (n-C16:0ACP) -> 3-Oxooctadecanoyl-[acyl-carrier protein] + Acyl carrier protein + CO2 | cytosol | 2.3.1.41 | WP_067204181.1 or WP_067207592.1 or WP_067209535.1 | -
3-oxoacyl-[acyl-carrier-protein] reductase (n-C18:0) | 3-Oxooctadecanoyl-[acyl-carrier protein] + H+ + Nicotinamide adenine dinucleotide phosphate - reduced <-> (R)-3-Hydroxyoctadecanoyl-[acyl-carrier protein] + Nicotinamide adenine dinucleotide phosphate | cytosol | 1.1.1.100 | WP_067207476.1 or WP_067209538.1 or WP_067210910.1 | -
3-hydroxyacyl-[acyl-carrier-protein] dehydratase (n-C18:0) | (R)-3-Hydroxyoctadecanoyl-[acyl-carrier protein] -> H2O + Trans-octadec-2-enoyl-[acyl-carrier protein] | cytosol | 4.2.1.61 | WP_067207589.1 or WP_067212309.1 | -
Enoyl-[acyl-carrier-protein] reductase (NADH) (n-C18:0) | H+ + Nicotinamide adenine dinucleotide - reduced + Trans-octadec-2-enoyl-[acyl-carrier protein] -> Nicotinamide adenine dinucleotide + Octadecanoyl-ACP (n-C18:0ACP) | cytosol | 1.3.1.9 | WP_067207741.1 | -
Acyl-[acyl-carrier-protein] synthetase (n-C14:0) | Acyl carrier protein + ATP + Tetradecanoate (n-C14:0) -> AMP + Myristoyl-ACP (n-C14:0ACP) + Diphosphate | cytosol | 6.2.1.20 | WP_067208330.1 or WP_067211790.1 | -
Acyl-[acyl-carrier-protein] synthetase  (n-C14:1) | Acyl carrier protein + ATP + Tetradecenoate (n-C14:1) -> AMP + Diphosphate + Cis-tetradec-7-enoyl-[acyl-carrier protein] (n-C14:1) | cytosol | 6.2.1.20 | WP_067208330.1 or WP_067211790.1 | -
3-oxoacyl-[acyl-carrier-protein] synthase (n-C16:1) | H+ + Malonyl-[acyl-carrier protein] + Cis-tetradec-7-enoyl-[acyl-carrier protein] (n-C14:1) -> 3-oxo-cis-palm-9-eoyl-[acyl-carrier protein] + Acyl carrier protein + CO2 | cytosol | 2.3.1.41 | WP_067204181.1 or WP_067207592.1 | -
3-oxoacyl-[acyl-carrier-protein] reductase (n-C16:1) | 3-oxo-cis-palm-9-eoyl-[acyl-carrier protein] + H+ + Nicotinamide adenine dinucleotide phosphate - reduced -> (R)-3-hydroxy-cis-palm-9-eoyl-[acyl-carrier protein] + Nicotinamide adenine dinucleotide phosphate | cytosol | 1.1.1.100 | WP_067207476.1 or WP_067209538.1 or WP_067210910.1 | -
3-hydroxyacyl-[acyl-carrier-protein] dehydratase (n-C16:1) | (R)-3-hydroxy-cis-palm-9-eoyl-[acyl-carrier protein] -> H2O + Trans-3-cis-9-palmitoleoyl-[acyl-carrier protein] | cytosol | 4.2.1.61 | WP_067207589.1 or WP_067212309.1 | -
Enoyl-[acyl-carrier-protein] reductase (NADH) (n-C16:1) | H+ + Nicotinamide adenine dinucleotide - reduced + Trans-3-cis-9-palmitoleoyl-[acyl-carrier protein] -> Cis-hexadec-9-enoyl-[acyl-carrier protein] (n-C16:1) + Nicotinamide adenine dinucleotide | cytosol | 1.3.1.9 | WP_067207741.1 | -
3-oxoacyl-[acyl-carrier-protein] synthase (n-C18:1) | H+ + Cis-hexadec-9-enoyl-[acyl-carrier protein] (n-C16:1) + Malonyl-[acyl-carrier protein] -> 3-oxo-cis-vacc-11-enoyl-[acyl-carrier protein] + Acyl carrier protein + CO2 | cytosol | 2.3.1.179 | WP_067204181.1 or WP_067207592.1 or WP_067209535.1 | -
3-oxoacyl-[acyl-carrier-protein] reductase (n-C18:1) | 3-oxo-cis-vacc-11-enoyl-[acyl-carrier protein] + H+ + Nicotinamide adenine dinucleotide phosphate - reduced -> (R)-3-hydroxy-cis-vacc-11-enoyl-[acyl-carrier protein] + Nicotinamide adenine dinucleotide phosphate | cytosol | 1.1.1.100 | WP_067207476.1 or WP_067209538.1 or WP_067210910.1 | -
3-hydroxyacyl-[acyl-carrier-protein] dehydratase (n-C18:1) | (R)-3-hydroxy-cis-vacc-11-enoyl-[acyl-carrier protein] -> H2O + Trans-3-cis-11-vacceoyl-[acyl-carrier protein] | cytosol | 4.2.1.61 | WP_067207589.1 or WP_067212309.1 | -
Enoyl-[acyl-carrier-protein] reductase (NADH) (n-C18:1) | H+ + Nicotinamide adenine dinucleotide - reduced + Trans-3-cis-11-vacceoyl-[acyl-carrier protein] -> Nicotinamide adenine dinucleotide + Cis-octadec-11-enoyl-[acyl-carrier protein] (n-C18:1) | cytosol | 1.3.1.9 | WP_067207741.1 | -
Acyl-[acyl-carrier-protein] synthetase  (n-C16:0) | Acyl carrier protein + ATP + Hexadecanoate (n-C16:0) -> AMP + Palmitoyl-ACP (n-C16:0ACP) + Diphosphate | cytosol | 6.2.1.20 | WP_067208330.1 or WP_067211790.1 | -
Acyl-[acyl-carrier-protein] synthetase  (n-C16:1) | Acyl carrier protein + ATP + Hexadecenoate (n-C16:1) -> AMP + Cis-hexadec-9-enoyl-[acyl-carrier protein] (n-C16:1) + Diphosphate | cytosol | - | WP_067208330.1 or WP_067211790.1 | -
Acyl-[acyl-carrier-protein] synthetase  (n-C18:1) | Acyl carrier protein + ATP + Octadecenoate (n-C18:1) -> AMP + Cis-octadec-11-enoyl-[acyl-carrier protein] (n-C18:1) + Diphosphate | cytosol | - | WP_067208330.1 or WP_067211790.1 | -
Acyl-[acyl-carrier-protein] synthetase  (n-C18:0) | Acyl carrier protein + ATP + Octadecanoate (n-C18:0) -> AMP + Octadecanoyl-ACP (n-C18:0ACP) + Diphosphate | cytosol | 6.2.1.20 | WP_067208330.1 or WP_067211790.1 | -
Acyl-[acyl-carrier-protein] synthetase  (n-C12:0) | Acyl carrier protein + ATP + Dodecanoate (n-C12:0) -> AMP + Dodecanoyl-ACP (n-C12:0ACP) + Diphosphate | cytosol | 6.2.1. | WP_067208330.1 or WP_067211790.1 | -
Acyl-[acyl-carrier-protein] synthetase  (n-C10:0) | Acyl carrier protein + ATP + Decanoate (n-C10:0) -> AMP + Decanoyl-ACP (n-C10:0ACP) + Diphosphate | cytosol | 6.2.1.20 | WP_067208330.1 or WP_067211790.1 | -
Acyl-[acyl-carrier-protein] synthetase  (n-C8:0) | Acyl carrier protein + ATP + Octanoate (n-C8:0) -> AMP + Octanoyl-ACP (n-C8:0ACP) + Diphosphate | cytosol | 6.2.1. | WP_067208330.1 or WP_067211790.1 | -
Trans-2-decenoyl-ACP isomerase | Trans-Dec-2-enoyl-[acyl-carrier protein] <-> Cis-dec-3-enoyl-[acyl-carrier protein] (n-C10:1) | cytosol | - | WP_067207589.1 | -
3-oxoacyl-[acyl-carrier-protein] synthase (n-C12:1) | Cis-dec-3-enoyl-[acyl-carrier protein] (n-C10:1) + H+ + Malonyl-[acyl-carrier protein] -> 3-oxo-cis-dodec-5-enoyl-[acyl-carrier protein] + Acyl carrier protein + CO2 | cytosol | 2.3.1.41 | WP_067204181.1 or WP_067207592.1 | -
3-oxoacyl-[acyl-carrier-protein] reductase (n-C12:1) | 3-oxo-cis-dodec-5-enoyl-[acyl-carrier protein] + H+ + Nicotinamide adenine dinucleotide phosphate - reduced -> (R)-3-hydroxy-cis-dodec-5-enoyl-[acyl-carrier protein] + Nicotinamide adenine dinucleotide phosphate | cytosol | 1.1.1.100 | WP_067207476.1 or WP_067209538.1 or WP_067210910.1 | -
3-hydroxyacyl-[acyl-carrier-protein] dehydratase (n-C12:1) | (R)-3-hydroxy-cis-dodec-5-enoyl-[acyl-carrier protein] -> H2O + Trans-3-cis-5-dodecenoyl-[acyl-carrier protein] | cytosol | 4.2.1.61 | WP_067207589.1 or WP_067212309.1 | -
Enoyl-[acyl-carrier-protein] reductase (NADH) (n-C12:1) | H+ + Nicotinamide adenine dinucleotide - reduced + Trans-3-cis-5-dodecenoyl-[acyl-carrier protein] -> Cis-dodec-5-enoyl-[acyl-carrier protein] (n-C12:1) + Nicotinamide adenine dinucleotide | cytosol | 1.3.1.9 | WP_067207741.1 | -
3-oxoacyl-[acyl-carrier-protein] synthase (n-C14:1) | Cis-dodec-5-enoyl-[acyl-carrier protein] (n-C12:1) + H+ + Malonyl-[acyl-carrier protein] -> 3-oxo-cis-myristol-7-eoyl-[acyl-carrier protein] + Acyl carrier protein + CO2 | cytosol | 2.3.1.41 | WP_067204181.1 or WP_067207592.1 | -
3-oxoacyl-[acyl-carrier-protein] reductase (n-C14:1) | 3-oxo-cis-myristol-7-eoyl-[acyl-carrier protein] + H+ + Nicotinamide adenine dinucleotide phosphate - reduced -> (R)-3-hydroxy-cis-myristol-7-eoyl-[acyl-carrier protein] + Nicotinamide adenine dinucleotide phosphate | cytosol | 1.1.1.100 | WP_067207476.1 or WP_067209538.1 or WP_067210910.1 | -
3-hydroxyacyl-[acyl-carrier-protein] dehydratase (n-C14:1) | (R)-3-hydroxy-cis-myristol-7-eoyl-[acyl-carrier protein] -> H2O + Trans-3-cis-7-myristoleoyl-[acyl-carrier protein] | cytosol | 4.2.1.61 | WP_067207589.1 or WP_067212309.1 | -
Enoyl-[acyl-carrier-protein] reductase (NADH) (n-C14:1) | H+ + Nicotinamide adenine dinucleotide - reduced + Trans-3-cis-7-myristoleoyl-[acyl-carrier protein] -> Nicotinamide adenine dinucleotide + Cis-tetradec-7-enoyl-[acyl-carrier protein] (n-C14:1) | cytosol | 1.3.1.9 | WP_067207741.1 | -
D-alanine-D-alanine ligase (reversible) | 2 D-Alanine + ATP <-> ADP + D-Alanyl-D-alanine + H+ + Phosphate | cytosol | 6.3.2.4 | WP_067210837.1 | -
UDP-N-acetylmuramoyl-L-alanyl-D-glutamyl-meso-2,6-diaminopimeloyl-D-alanyl-D-alanine synthetase | D-Alanyl-D-alanine + ATP + UDP-N-acetylmuramoyl-L-alanyl-D-gamma-glutamyl-meso-2,6-diaminopimelate -> ADP + H+ + Phosphate + UDP-N-acetylmuramoyl-L-alanyl-D-glutamyl-meso-2,6-diaminopimeloyl-D-alanyl-D-alanine | cytosol | 6.3.2.10 | WP_067210614.1 | -
Phospho-N-acetylmuramoyl-pentapeptide-transferase (meso-2,6-diaminopimelate) | Undecaprenyl phosphate + UDP-N-acetylmuramoyl-L-alanyl-D-glutamyl-meso-2,6-diaminopimeloyl-D-alanyl-D-alanine -> Undecaprenyl-diphospho-N-acetylmuramoyl-L-alanyl-D-glutamyl-meso-2,6-diaminopimeloyl-D-alanyl-D-alanine + UMP | cytosol | 2.7.8.13 | WP_067210611.1 | -
UDP-N-acetylglucosamine-N-acetylmuramyl-(pentapeptide)pyrophosphoryl-undecaprenol N-acetylglucosamine transferase | UDP-N-acetyl-D-glucosamine + Undecaprenyl-diphospho-N-acetylmuramoyl-L-alanyl-D-glutamyl-meso-2,6-diaminopimeloyl-D-alanyl-D-alanine -> H+ + Undecaprenyl-diphospho-N-acetylmuramoyl-(N-acetylglucosamine)-L-ala-D-glu-meso-2,6-diaminopimeloyl-D-ala-D-ala + UDP | cytosol | 2.4.1.227 | WP_082861097.1 | -
Fatty-acid-CoA ligase (decanoate transport via vectoral Co-A coupling) | ATP [cytosol] + Coenzyme A [cytosol] + Decanoate (n-C10:0) [periplasm] + H+ [periplasm] -> AMP [cytosol] + Decanoyl-CoA (n-C10:0CoA) [cytosol] + H+ [cytosol] + Diphosphate [cytosol] | several | - | WP_067207008.1 or WP_067211790.1 | -
Fatty-acid-CoA thioesterase (decanoate) | Decanoyl-CoA (n-C10:0CoA) + H2O -> Coenzyme A + Decanoate (n-C10:0) + H+ | cytosol | 3.1.2.2 | WP_067212669.1 | -
Fatty-acid-CoA ligase (dodecanoate transport via vectoral Co-A coupling) | ATP [cytosol] + Coenzyme A [cytosol] + Dodecanoate (n-C12:0) [periplasm] + H+ [periplasm] -> AMP [cytosol] + Dodecanoyl-CoA (n-C12:0CoA) [cytosol] + H+ [cytosol] + Diphosphate [cytosol] | several | - | WP_067207008.1 or WP_067211790.1 | -
Fatty-acid-CoA thioesterase (dodecanoate) | Dodecanoyl-CoA (n-C12:0CoA) + H2O -> Coenzyme A + Dodecanoate (n-C12:0) + H+ | cytosol | 3.1.2.2 | WP_067212669.1 | -
Fatty-acid-CoA ligase (tetradecanoate transport via vectoral Co-A coupling) | ATP [cytosol] + Coenzyme A [cytosol] + H+ [periplasm] + Tetradecanoate (n-C14:0) [periplasm] -> AMP [cytosol] + H+ [cytosol] + Diphosphate [cytosol] + Tetradecanoyl-CoA (n-C14:0CoA) [cytosol] | several | - | WP_067207008.1 or WP_067211790.1 | -
Fatty-acid-CoA thioesterase (tetradecanoate) | H2O + Tetradecanoyl-CoA (n-C14:0CoA) -> Coenzyme A + H+ + Tetradecanoate (n-C14:0) | cytosol | 3.1.2.2 | WP_067211134.1 or WP_067212669.1 | -
Fatty-acid-CoA ligase (tetradecenoate transport via vectoral Co-A coupling) | ATP [cytosol] + Coenzyme A [cytosol] + H+ [periplasm] + Tetradecenoate (n-C14:1) [periplasm] -> AMP [cytosol] + H+ [cytosol] + Diphosphate [cytosol] + Tetradecenoyl-CoA (n-C14:1CoA) [cytosol] | several | - | WP_067211790.1 | -
Fatty-acid-CoA thioesterase (tetradecenoate) | H2O + Tetradecenoyl-CoA (n-C14:1CoA) -> Coenzyme A + H+ + Tetradecenoate (n-C14:1) | cytosol | - | WP_067212669.1 | -
Fatty-acid-CoA ligase (hexadecanoate transport via vectoral Co-A coupling) | ATP [cytosol] + Coenzyme A [cytosol] + H+ [periplasm] + Hexadecanoate (n-C16:0) [periplasm] -> AMP [cytosol] + H+ [cytosol] + Palmitoyl-CoA (n-C16:0CoA) [cytosol] + Diphosphate [cytosol] | several | - | WP_067207008.1 or WP_067211790.1 | -
Fatty-acid-CoA thioesterase (hexadecanoate) | H2O + Palmitoyl-CoA (n-C16:0CoA) -> Coenzyme A + H+ + Hexadecanoate (n-C16:0) | cytosol | 3.1.2.22 | WP_067211134.1 or WP_067212669.1 | -
Fatty-acid-CoA ligase (hexadecenoate transport via vectoral Co-A coupling) | ATP [cytosol] + Coenzyme A [cytosol] + H+ [periplasm] + Hexadecenoate (n-C16:1) [periplasm] -> AMP [cytosol] + H+ [cytosol] + Hexadecenoyl-CoA (n-C16:1CoA) [cytosol] + Diphosphate [cytosol] | several | - | WP_067211790.1 | -
Fatty-acid-CoA thioesterase (hexadecenoate) | H2O + Hexadecenoyl-CoA (n-C16:1CoA) -> Coenzyme A + H+ + Hexadecenoate (n-C16:1) | cytosol | - | WP_067211134.1 or WP_067212669.1 | -
Fatty-acid-CoA ligase (octadecanoate transport via vectoral Co-A coupling) | ATP [cytosol] + Coenzyme A [cytosol] + H+ [periplasm] + Octadecanoate (n-C18:0) [periplasm] -> AMP [cytosol] + H+ [cytosol] + Diphosphate [cytosol] + Stearoyl-CoA (n-C18:0CoA) [cytosol] | several | - | WP_067211790.1 | -
Fatty-acid-CoA thioesterase (octadecanoate) | H2O + Stearoyl-CoA (n-C18:0CoA) -> Coenzyme A + H+ + Octadecanoate (n-C18:0) | cytosol | 3.1.2.2 | WP_067212669.1 | -
Fatty-acid-CoA ligase (octadecenoate transport via vectoral Co-A coupling) | ATP [cytosol] + Coenzyme A [cytosol] + H+ [periplasm] + Octadecenoate (n-C18:1) [periplasm] -> AMP [cytosol] + H+ [cytosol] + Octadecenoyl-CoA (n-C18:1CoA) [cytosol] + Diphosphate [cytosol] | several | - | WP_067211790.1 | -
Fatty-acid-CoA thioesterase (octadecenoate) | H2O + Octadecenoyl-CoA (n-C18:1CoA) -> Coenzyme A + H+ + Octadecenoate (n-C18:1) | cytosol | - | WP_067212669.1 | -
Fatty-acid-CoA ligase (hexanoate transport via vectoral Co-A coupling) | ATP [cytosol] + Coenzyme A [cytosol] + H+ [periplasm] + Hexanoate (n-C6:0) [periplasm] -> AMP [cytosol] + H+ [cytosol] + Hexanoyl-CoA (n-C6:0CoA) [cytosol] + Diphosphate [cytosol] | several | - | WP_067207008.1 or WP_067211790.1 | -
Fatty-acid-CoA thioesterase (hexanoate) | H2O + Hexanoyl-CoA (n-C6:0CoA) -> Coenzyme A + H+ + Hexanoate (n-C6:0) | cytosol | - | WP_067212669.1 | -
Fatty-acid-CoA ligase (octanoate transport via vectoral Co-A coupling) | ATP [cytosol] + Coenzyme A [cytosol] + H+ [periplasm] + Octanoate (n-C8:0) [periplasm] -> AMP [cytosol] + H+ [cytosol] + Octanoyl-CoA (n-C8:0CoA) [cytosol] + Diphosphate [cytosol] | several | - | WP_067207008.1 or WP_067211790.1 | -
Fatty-acid-CoA thioesterase (octanoate) | H2O + Octanoyl-CoA (n-C8:0CoA) -> Coenzyme A + H+ + Octanoate (n-C8:0) | cytosol | - | WP_067212669.1 | -
Glucosamine-1-phosphate N-acetyltransferase | Acetyl-CoA + D-Glucosamine 1-phosphate -> N-Acetyl-D-glucosamine 1-phosphate + Coenzyme A + H+ | cytosol | 2.3.1.157 | WP_067213488.1 | -
UDP-N-acetylglucosamine diphosphorylase | N-Acetyl-D-glucosamine 1-phosphate + H+ + UTP -> Diphosphate + UDP-N-acetyl-D-glucosamine | cytosol | 2.7.7.23 | WP_067213488.1 | -
UDP-N-acetylglucosamine:undecaprenylphosphate N-acetylglucosamine -1-phosphate transferase | UDP-N-acetyl-D-glucosamine + Undecaprenyl phosphate -> UMP + Undecaprenyl diphospho N-acetyl-glucosamine | cytosol | - | - | -
UDP-N-acetylglucosamine 1-carboxyvinyltransferase | Phosphoenolpyruvate + UDP-N-acetyl-D-glucosamine -> Phosphate + UDP-N-acetyl-3-O-(1-carboxyvinyl)-D-glucosamine | cytosol | 2.5.1.7 | WP_067207312.1 | -
UDP-N-acetylenolpyruvoylglucosamine reductase | H+ + Nicotinamide adenine dinucleotide phosphate - reduced + UDP-N-acetyl-3-O-(1-carboxyvinyl)-D-glucosamine -> Nicotinamide adenine dinucleotide phosphate + UDP-N-acetylmuramate | cytosol | 1.3.1.98 | WP_067209567.1 | -
UDP-N-acetylmuramoyl-L-alanine synthetase | L-Alanine + ATP + UDP-N-acetylmuramate -> ADP + H+ + Phosphate + UDP-N-acetylmuramoyl-L-alanine | cytosol | 6.3.2.8 | WP_067210602.1 | -
UDP-N-acetylmuramoyl-L-alanyl-D-glutamate synthetase | ATP + D-Glutamate + UDP-N-acetylmuramoyl-L-alanine -> ADP + H+ + Phosphate + UDP-N-acetylmuramoyl-L-alanyl-D-glutamate | cytosol | 6.3.2.9 | WP_067210608.1 | -
UDP-N-acetylmuramoyl-L-alanyl-D-glutamyl-meso-2,6-diaminopimelate synthetase | Meso-2,6-Diaminoheptanedioate + ATP + UDP-N-acetylmuramoyl-L-alanyl-D-glutamate -> ADP + H+ + Phosphate + UDP-N-acetylmuramoyl-L-alanyl-D-gamma-glutamyl-meso-2,6-diaminopimelate | cytosol | 6.3.2.13 | WP_067210617.1 | -
Glucose-1-phosphate thymidylyltransferase | DTTP + D-Glucose 1-phosphate + H+ -> DTDPglucose + Diphosphate | cytosol | 2.7.7.24 | WP_067204685.1 or WP_067204762.1 | -
DTDPglucose 4,6-dehydratase | DTDPglucose -> DTDP-4-dehydro-6-deoxy-D-glucose + H2O | cytosol | 4.2.1.46 | WP_067204332.1 or WP_067204688.1 | -
DTDP-4-dehydrorhamnose 3,5-epimerase | DTDP-4-dehydro-6-deoxy-D-glucose -> DTDP-4-dehydro-6-deoxy-L-mannose | cytosol | 5.1.3.13 | WP_067204359.1 or WP_067204681.1 | -
DTDP-4-dehydrorhamnose reductase | DTDP-4-dehydro-6-deoxy-L-mannose + H+ + Nicotinamide adenine dinucleotide phosphate - reduced -> DTDP-L-rhamnose + Nicotinamide adenine dinucleotide phosphate | cytosol | 1.1.1.133 | WP_067204677.1 | -
UTP-glucose-1-phosphate uridylyltransferase (irreversible) | D-Glucose 1-phosphate + H+ + UTP -> Diphosphate + UDPglucose | cytosol | 2.7.7.9 | WP_067204219.1 | -
UDPglucose 6-dehydrogenase | H2O + 2 Nicotinamide adenine dinucleotide + UDPglucose -> 3 H+ + 2 Nicotinamide adenine dinucleotide - reduced + UDP-D-glucuronate | cytosol | 1.1.1.22 | WP_067204151.1 | -
Glutamine-fructose-6-phosphate transaminase | D-Fructose 6-phosphate + L-Glutamine -> D-Glucosamine 6-phosphate + L-Glutamate | cytosol | 2.6.1.16 | WP_067213491.1 | -
Phosphoglucosamine mutase | D-Glucosamine 1-phosphate <-> D-Glucosamine 6-phosphate | cytosol | 5.4.2.10 | WP_067204669.1 or WP_067206208.1 or WP_067209093.1 | -
Glutamate racemase | D-Glutamate <-> L-Glutamate | cytosol | 5.1.1.3 | WP_067209564.1 | -
Myo-inositol 1-phosphatase | H2O + 1D-myo-Inositol 1-phosphate -> Myo-Inositol + Phosphate | cytosol | 3.1.3.25 | WP_067212113.1 | -
Undecaprenyl-diphosphatase | H2O + Undecaprenyl diphosphate -> H+ + Phosphate + Undecaprenyl phosphate | cytosol | - | WP_067212246.1 | -
Undecaprenyl phosphate 4-amino-4-deoxy L-arabinose synthase | Undecaprenyl phosphate + Uridine 5''-diphospho-{beta}-4-deoxy-4-amino-L-arabinose -> Undecaprenyl phosphate-4-amino-4-deoxy-L-arabinose + UDP | cytosol | - | - | -
Undecaprenyl-diphosphatase (periplasm) | H2O + Undecaprenyl diphosphate -> H+ + Phosphate + Undecaprenyl phosphate | extracellular space | - | WP_067212246.1 | -
Undecaprenyl-diphosphatase (periplasm) | H2O + Undecaprenyl diphosphate -> H+ + Phosphate + Undecaprenyl phosphate | periplasm | - | WP_067212246.1 | -
UDPgalactopyranose mutase | UDPgalactose -> UDP-D-galacto-1,4-furanose | cytosol | 5.4.99.9 | - | -
GDP-mannose phyrophosphatase | GDP-D-mannose + H2O -> GMP + 2 H+ + D-Mannose 1-phosphate | cytosol | 3.6.1.21 | - | -
Mannose-1-phosphate guanylyltransferase (GDP) | GDP + H+ + D-Mannose 1-phosphate -> GDP-D-mannose + Phosphate | cytosol | 2.7.7.22 | WP_067204665.1 or WP_082860961.1 | -

Genes: WP_067207589.1, WP_067212309.1, WP_067207476.1, WP_067209538.1, WP_067210910.1, WP_067204181.1, WP_067207592.1, WP_067209535.1, WP_067208330.1, WP_067211790.1, WP_067210837.1, WP_067207741.1, WP_067212669.1, WP_067211134.1, WP_067207008.1, WP_067213488.1, WP_067204685.1, WP_067204762.1, WP_067204219.1, WP_067213491.1, WP_067209564.1, WP_067204665.1, WP_082860961.1, WP_067212113.1, WP_067210611.1, WP_067204669.1, WP_067206208.1, WP_067209093.1, WP_067204359.1, WP_067204681.1, WP_067204677.1, WP_067204332.1, WP_067204688.1, WP_067210617.1, WP_067207312.1, WP_082861097.1, WP_067210608.1, WP_067210602.1, WP_067209567.1, WP_067212246.1, WP_067204151.1, WP_067210614.1